# Biosynthesis of type II polyketide products - Streptomyces tuirus
KEGG pathway stui01057
Organism: Streptomyces tuirus (Prokaryotes > Bacteria > Actinomycetota > Streptomyces)
Genes are placed on KEGG's reference pathway by orthology. The organism may not use every step.
Class: Metabolism > Metabolism of terpenoids and polyketides

## Reactions
Pretetramid => 6-Methylpretetramide. S-Adenosyl-L-methionine + Pretetramid <=> S-Adenosyl-L-homocysteine + 6-Methylpretetramide (R09189, EC 2.1.1.-). Catalysed by C-methyltransferase: GCM10017668_02460.
(S)-DNPA <=> 6-Deoxydihydrokalafungin (R06695). Catalysed by enoyl reductase: GCM10017668_45770.
